LOC107411160 targets
Ziziphus jujuba, PlantRegMap

Product: ethylene-response factor C3
Method: promoter scan with the factor's binding motif, no further support

Genes with the motif in their promoter (1535):
LOC107403266, LOC107403268, LOC107403362, LOC107403382, LOC107403384, LOC107403385, LOC107403421, LOC107403430, LOC107403449, LOC107403463, LOC107403523, LOC107403559, LOC107403570, LOC107403576, LOC107403580, LOC107403587, LOC107403668, LOC107403688, LOC107403691, LOC107403736, LOC107403740, LOC107403757, LOC107403802, LOC107403831, LOC107403853,
LOC107403868, LOC107403871, LOC107403904, LOC107403923, LOC107403936, LOC107403947, LOC107404020, LOC107404027, LOC107404101, LOC107404115, LOC107404123, LOC107404186, LOC107404218, LOC107404225, LOC107404235, LOC107404321, LOC107404325, LOC107404334, LOC107404352, LOC107404380, LOC107404397, LOC107404461, LOC107404543, LOC107404553, LOC107404557,
LOC107404559, LOC107404561, LOC107404595, LOC107404639, LOC107404695, LOC107404738, LOC107404758, LOC107404760, LOC107404779, LOC107404800, LOC107404826, LOC107404844, LOC107404970, LOC107404984, LOC107405136, LOC107405137, LOC107405138, LOC107405139, LOC107405170, LOC107405316, LOC107405326, LOC107405337, LOC107405388, LOC107405392, LOC107405398,
LOC107405412, LOC107405421, LOC107405430, LOC107405433, LOC107405448, LOC107405491, LOC107405571, LOC107405595, LOC107405596, LOC107405605, LOC107405635, LOC107405669, LOC107405680, LOC107405697, LOC107405707, LOC107405711, LOC107405735, LOC107405743, LOC107405745, LOC107405747, LOC107405778, LOC107405784, LOC107405812, LOC107405834, LOC107405856,
LOC107405886, LOC107405892, LOC107405903, LOC107405906, LOC107405953, LOC107405963, LOC107405985, LOC107406057, LOC107406070, LOC107406076, LOC107406091, LOC107406106, LOC107406145, LOC107406149, LOC107406171, LOC107406174, LOC107406195, LOC107406203, LOC107406230, LOC107406232, LOC107406248, LOC107406259, LOC107406260, LOC107406272, LOC107406296,
LOC107406305, LOC107406307, LOC107406327, LOC107406328, LOC107406332, LOC107406368, LOC107406420, LOC107406424, LOC107406432, LOC107406471, LOC107406553, LOC107406556, LOC107406582, LOC107406610, LOC107406617, LOC107406648, LOC107406652, LOC107406657, LOC107406696, LOC107406721, LOC107406736, LOC107406749, LOC107406751, LOC107406762, LOC107406814,
LOC107406877, LOC107406884, LOC107406889, LOC107406910, LOC107406915, LOC107406925, LOC107406957, LOC107406958, LOC107406975, LOC107407037, LOC107407120, LOC107407149, LOC107407158, LOC107407167, LOC107407171, LOC107407188, LOC107407195, LOC107407209, LOC107407243, LOC107407244, LOC107407245, LOC107407246, LOC107407251, LOC107407257, LOC107407258,
LOC107407326, LOC107407356, LOC107407370, LOC107407425, LOC107407428, LOC107407441, LOC107407452, LOC107407457, LOC107407475, LOC107407480, LOC107407482, LOC107407496, LOC107407526, LOC107407533, LOC107407547, LOC107407549, LOC107407555, LOC107407562, LOC107407590, LOC107407596, LOC107407609, LOC107407617, LOC107407620, LOC107407623, LOC107407624,
LOC107407625, LOC107407626, LOC107407634, LOC107407635, LOC107407644, LOC107407645, LOC107407673, LOC107407677, LOC107407681, LOC107407685, LOC107407741, LOC107407742, LOC107407760, LOC107407827, LOC107407828, LOC107407833, LOC107407849, LOC107407857, LOC107407858, LOC107407875, LOC107407877, LOC107407902, LOC107407903, LOC107407904, LOC107407905,
LOC107407906, LOC107407907, LOC107407915, LOC107407916, LOC107407917, LOC107407919, LOC107407927, LOC107407950, LOC107407952, LOC107407953, LOC107407961, LOC107407971, LOC107407972, LOC107407975, LOC107407980, LOC107407984, LOC107408003, LOC107408021, LOC107408025, LOC107408032, LOC107408033, LOC107408036, LOC107408037, LOC107408038, LOC107408039,
LOC107408044, LOC107408045, LOC107408046, LOC107408047, LOC107408049, LOC107408053, LOC107408060, LOC107408061, LOC107408073, LOC107408075, LOC107408079, LOC107408080, LOC107408081, LOC107408085, LOC107408086, LOC107408089, LOC107408091, LOC107408092, LOC107408101, LOC107408102, LOC107408111, LOC107408113, LOC107408114, LOC107408116, LOC107408127,
LOC107408140, LOC107408141, LOC107408147, LOC107408160, LOC107408164, LOC107408184, LOC107408190, LOC107408206, LOC107408209, LOC107408210, LOC107408226, LOC107408227, LOC107408228, LOC107408236, LOC107408237, LOC107408244, LOC107408260, LOC107408261, LOC107408263, LOC107408264, LOC107408266, LOC107408267, LOC107408269, LOC107408272, LOC107408274,
LOC107408277, LOC107408295, LOC107408296, LOC107408302, LOC107408304, LOC107408307, LOC107408308, LOC107408318, LOC107408321, LOC107408345, LOC107408354, LOC107408355, LOC107408356, LOC107408357, LOC107408359, LOC107408363, LOC107408364, LOC107408366, LOC107408368, LOC107408369, LOC107408383, LOC107408385, LOC107408390, LOC107408391, LOC107408393,
LOC107408395, LOC107408396, LOC107408405, LOC107408406, LOC107408415, LOC107408420, LOC107408421, LOC107408422, LOC107408423, LOC107408429, LOC107408430, LOC107408438, LOC107408446, LOC107408458, LOC107408470, LOC107408471, LOC107408472, LOC107408475, LOC107408484, LOC107408487, LOC107408499, LOC107408506, LOC107408536, LOC107408538, LOC107408550,
LOC107408551, LOC107408552, LOC107408554, LOC107408562, LOC107408566, LOC107408573, LOC107408584, LOC107408587, LOC107408588, LOC107408603, LOC107408605, LOC107408613, LOC107408619, LOC107408626, LOC107408627, LOC107408632, LOC107408639, LOC107408640, LOC107408645, LOC107408648, LOC107408652, LOC107408668, LOC107408670, LOC107408679, LOC107408682,
LOC107408683, LOC107408685, LOC107408696, LOC107408699, LOC107408702, LOC107408704, LOC107408710, LOC107408711, LOC107408717, LOC107408719, LOC107408737, LOC107408744, LOC107408749, LOC107408753, LOC107408754, LOC107408796, LOC107408825, LOC107408826, LOC107408829, LOC107408830, LOC107408842, LOC107408854, LOC107408866, LOC107408888, LOC107408892,
LOC107408893, LOC107408900, LOC107408901, LOC107408918, LOC107408919, LOC107408927, LOC107408933, LOC107408944, LOC107408971, LOC107408972, LOC107408973, LOC107408976, LOC107408978, LOC107408985, LOC107408986, LOC107408994, LOC107409001, LOC107409003, LOC107409025, LOC107409027, LOC107409036, LOC107409038, LOC107409050, LOC107409054, LOC107409055,
LOC107409066, LOC107409067, LOC107409068, LOC107409069, LOC107409082, LOC107409086, LOC107409087, LOC107409094, LOC107409095, LOC107409111, LOC107409114, LOC107409119, LOC107409128, LOC107409133, LOC107409134, LOC107409135, LOC107409139, LOC107409145, LOC107409150, LOC107409151, LOC107409170, LOC107409171, LOC107409185, LOC107409189, LOC107409194,
LOC107409196, LOC107409198, LOC107409206, LOC107409209, LOC107409213, LOC107409222, LOC107409228, LOC107409231, LOC107409238, LOC107409243, LOC107409248, LOC107409253, LOC107409256, LOC107409260, LOC107409267, LOC107409273, LOC107409289, LOC107409290, LOC107409294, LOC107409300, LOC107409304, LOC107409311, LOC107409314, LOC107409321, LOC107409329,
LOC107409336, LOC107409340, LOC107409341, LOC107409360, LOC107409365, LOC107409366, LOC107409371, LOC107409383, LOC107409386, LOC107409387, LOC107409388, LOC107409390, LOC107409395, LOC107409397, LOC107409399, LOC107409400, LOC107409411, LOC107409421, LOC107409428, LOC107409449, LOC107409453, LOC107409455, LOC107409458, LOC107409460, LOC107409463,
LOC107409464, LOC107409498, LOC107409501, LOC107409507, LOC107409515, LOC107409517, LOC107409533, LOC107409543, LOC107409549, LOC107409557, LOC107409561, LOC107409563, LOC107409568, LOC107409569, LOC107409581, LOC107409583, LOC107409590, LOC107409600, LOC107409601, LOC107409607, LOC107409610, LOC107409616, LOC107409623, LOC107409640, LOC107409646,
LOC107409647, LOC107409654, LOC107409664, LOC107409666, LOC107409672, LOC107409674, LOC107409675, LOC107409677, LOC107409686, LOC107409690, LOC107409698, LOC107409702, LOC107409706, LOC107409714, LOC107409719, LOC107409725, LOC107409771, LOC107409796, LOC107409808, LOC107409874, LOC107409875, LOC107409905, LOC107409938, LOC107409943, LOC107409949,
LOC107409962, LOC107409964, LOC107409967, LOC107410007, LOC107410060, LOC107410066, LOC107410072, LOC107410099, LOC107410145, LOC107410176, LOC107410180, LOC107410185, LOC107410195, LOC107410218, LOC107410219, LOC107410230, LOC107410243, LOC107410341, LOC107410346, LOC107410362, LOC107410391, LOC107410445, LOC107410451, LOC107410455, LOC107410466,
LOC107410504, LOC107410527, LOC107410576, LOC107410594, LOC107410681, LOC107410682, LOC107410691, LOC107410713, LOC107410733, LOC107410736, LOC107410826, LOC107410904, LOC107410905, LOC107410924, LOC107411011, LOC107411020, LOC107411030, LOC107411032, LOC107411046, LOC107411078, LOC107411079, LOC107411112, LOC107411156, LOC107411173, LOC107411177,
LOC107411261, LOC107411276, LOC107411321, LOC107411365, LOC107411425, LOC107411443, LOC107411495, LOC107411500, LOC107411515, LOC107411536, LOC107411562, LOC107411569, LOC107411574, LOC107411575, LOC107411623, LOC107411641, LOC107411728, LOC107411768, LOC107411929, LOC107411960, LOC107412050, LOC107412136, LOC107412145, LOC107412158, LOC107412187,
LOC107412200, LOC107412206, LOC107412256, LOC107412264, LOC107412271, LOC107412287, LOC107412322, LOC107412339, LOC107412356, LOC107412393, LOC107412421, LOC107412436, LOC107412450, LOC107412466, LOC107412478, LOC107412493, LOC107412518, LOC107412602, LOC107412645, LOC107412649, LOC107412658, LOC107412674, LOC107412685, LOC107412707, LOC107412710,
LOC107412742, LOC107412748, LOC107412808, LOC107412823, LOC107412834, LOC107412836, LOC107412848, LOC107412876, LOC107412902, LOC107412917, LOC107412950, LOC107413068, LOC107413110, LOC107413123, LOC107413126, LOC107413157, LOC107413158, LOC107413163, LOC107413172, LOC107413203, LOC107413209, LOC107413210, LOC107413214, LOC107413244, LOC107413251,
LOC107413260, LOC107413261, LOC107413301, LOC107413317, LOC107413329, LOC107413342, LOC107413427, LOC107413529, LOC107413584, LOC107413619, LOC107413715, LOC107413729, LOC107413735, LOC107413863, LOC107413876, LOC107413981, LOC107414020, LOC107414062, LOC107414067, LOC107414086, LOC107414096, LOC107414128, LOC107414153, LOC107414180, LOC107414238,
LOC107414258, LOC107414260, LOC107414270, LOC107414279, LOC107414315, LOC107414320, LOC107414323, LOC107414334, LOC107414371, LOC107414403, LOC107414410, LOC107414426, LOC107414428, LOC107414456, LOC107414458, LOC107414475, LOC107414520, LOC107414554, LOC107414578, LOC107414588, LOC107414622, LOC107414623, LOC107414629, LOC107414653, LOC107414668,
LOC107414678, LOC107414695, LOC107414706, LOC107414835, LOC107414846, LOC107414875, LOC107414889, LOC107414900, LOC107414913, LOC107414925, LOC107414934, LOC107414985, LOC107414998, LOC107415033, LOC107415034, LOC107415035, LOC107415060, LOC107415075, LOC107415123, LOC107415152, LOC107415160, LOC107415263, LOC107415282, LOC107415327, LOC107415358,
LOC107415371, LOC107415379, LOC107415415, LOC107415421, LOC107415423, LOC107415450, LOC107415462, LOC107415501, LOC107415526, LOC107415528, LOC107415578, LOC107415583, LOC107415645, LOC107415670, LOC107415683, LOC107415692, LOC107415698, LOC107415703, LOC107415762, LOC107415781, LOC107415788, LOC107415800, LOC107415803, LOC107415810, LOC107415818,
LOC107415825, LOC107415876, LOC107415890, LOC107415966, LOC107415978, LOC107416005, LOC107416012, LOC107416046, LOC107416053, LOC107416091, LOC107416099, LOC107416132, LOC107416166, LOC107416239, LOC107416252, LOC107416276, LOC107416323, LOC107416334, LOC107416337, LOC107416362, LOC107416363, LOC107416369, LOC107416416, LOC107416420, LOC107416424,
LOC107416430, LOC107416501, LOC107416514, LOC107416517, LOC107416541, LOC107416542, LOC107416548, LOC107416555, LOC107416574, LOC107416579, LOC107416602, LOC107416605, LOC107416627, LOC107416629, LOC107416636, LOC107416645, LOC107416683, LOC107416685, LOC107416692, LOC107416835, LOC107416858, LOC107416869, LOC107416969, LOC107417003, LOC107417041,
LOC107417072, LOC107417135, LOC107417155, LOC107417157, LOC107417161, LOC107417179, LOC107417308, LOC107417335, LOC107417358, LOC107417371, LOC107417381, LOC107417386, LOC107417526, LOC107417527, LOC107417531, LOC107417545, LOC107417548, LOC107417650, LOC107417670, LOC107417674, LOC107417682, LOC107417698, LOC107417713, LOC107417766, LOC107417900,
LOC107417910, LOC107417921, LOC107417941, LOC107417963, LOC107417974, LOC107418020, LOC107418049, LOC107418051, LOC107418062, LOC107418089, LOC107418100, LOC107418127, LOC107418194, LOC107418233, LOC107418245, LOC107418266, LOC107418267, LOC107418286, LOC107418294, LOC107418317, LOC107418321, LOC107418341, LOC107418382, LOC107418420, LOC107418446,
LOC107418490, LOC107418536, LOC107418553, LOC107418561, LOC107418571, LOC107418589, LOC107418667, LOC107418672, LOC107418743, LOC107418782, LOC107418808, LOC107418815, LOC107418832, LOC107418882, LOC107418890, LOC107418893, LOC107418901, LOC107418904, LOC107418927, LOC107418957, LOC107418964, LOC107418978, LOC107419006, LOC107419030, LOC107419065,
LOC107419127, LOC107419177, LOC107419186, LOC107419214, LOC107419216, LOC107419254, LOC107419271, LOC107419284, LOC107419303, LOC107419333, LOC107419334, LOC107419360, LOC107419401, LOC107419487, LOC107419522, LOC107419557, LOC107419567, LOC107419593, LOC107419627, LOC107419629, LOC107419636, LOC107419681, LOC107419717, LOC107419751, LOC107419774,
LOC107419779, LOC107419796, LOC107419818, LOC107419824, LOC107419832, LOC107419911, LOC107419931, LOC107419952, LOC107419953, LOC107419958, LOC107419998, LOC107420015, LOC107420064, LOC107420073, LOC107420105, LOC107420126, LOC107420141, LOC107420168, LOC107420172, LOC107420211, LOC107420221, LOC107420251, LOC107420263, LOC107420286, LOC107420291,
LOC107420297, LOC107420384, LOC107420416, LOC107420427, LOC107420490, LOC107420520, LOC107420523, LOC107420542, LOC107420555, LOC107420559, LOC107420563, LOC107420609, LOC107420614, LOC107420628, LOC107420631, LOC107420691, LOC107420696, LOC107420705, LOC107420717, LOC107420730, LOC107420774, LOC107420867, LOC107420873, LOC107420901, LOC107420920,
LOC107420932, LOC107420954, LOC107420957, LOC107420966, LOC107420967, LOC107420973, LOC107421066, LOC107421069, LOC107421079, LOC107421180, LOC107421199, LOC107421200, LOC107421201, LOC107421213, LOC107421223, LOC107421273, LOC107421318, LOC107421334, LOC107421336, LOC107421343, LOC107421392, LOC107421398, LOC107421461, LOC107421478, LOC107421491,
LOC107421510, LOC107421563, LOC107421570, LOC107421571, LOC107421656, LOC107421660, LOC107421672, LOC107421674, LOC107421680, LOC107421688, LOC107421701, LOC107421706, LOC107421710, LOC107421714, LOC107421738, LOC107421758, LOC107421759, LOC107421772, LOC107421785, LOC107421806, LOC107421821, LOC107421844, LOC107421876, LOC107421882, LOC107421888,
LOC107421894, LOC107421934, LOC107421981, LOC107421982, LOC107422007, LOC107422034, LOC107422041, LOC107422088, LOC107422166, LOC107422216, LOC107422240, LOC107422241, LOC107422255, LOC107422356, LOC107422357, LOC107422399, LOC107422438, LOC107422448, LOC107422569, LOC107422626, LOC107422653, LOC107422659, LOC107422665, LOC107422682, LOC107422710,
LOC107422715, LOC107422736, LOC107422747, LOC107422771, LOC107422900, LOC107422908, LOC107422925, LOC107422956, LOC107423002, LOC107423009, LOC107423037, LOC107423058, LOC107423162, LOC107423177, LOC107423181, LOC107423234, LOC107423243, LOC107423255, LOC107423375, LOC107423382, LOC107423410, LOC107423416, LOC107423422, LOC107423439, LOC107423454,
LOC107423480, LOC107423510, LOC107423548, LOC107423655, LOC107423663, LOC107423710, LOC107423714, LOC107423742, LOC107423797, LOC107423835, LOC107423837, LOC107423843, LOC107423888, LOC107423917, LOC107423960, LOC107423961, LOC107423987, LOC107424008, LOC107424016, LOC107424023, LOC107424059, LOC107424140, LOC107424171, LOC107424237, LOC107424314,
LOC107424315, LOC107424359, LOC107424430, LOC107424440, LOC107424443, LOC107424522, LOC107424542, LOC107424595, LOC107424603, LOC107424613, LOC107424617, LOC107424713, LOC107424718, LOC107424724, LOC107424747, LOC107424796, LOC107424811, LOC107424828, LOC107424945, LOC107424949, LOC107425011, LOC107425026, LOC107425038, LOC107425046, LOC107425059,
LOC107425091, LOC107425158, LOC107425246, LOC107425267, LOC107425271, LOC107425317, LOC107425324, LOC107425353, LOC107425354, LOC107425413, LOC107425436, LOC107425452, LOC107425462, LOC107425471, LOC107425504, LOC107425558, LOC107425624, LOC107425680, LOC107425711, LOC107425732, LOC107425790, LOC107425794, LOC107425888, LOC107425899, LOC107425934,
LOC107425935, LOC107426029, LOC107426036, LOC107426037, LOC107426075, LOC107426089, LOC107426091, LOC107426092, LOC107426097, LOC107426161, LOC107426227, LOC107426233, LOC107426329, LOC107426346, LOC107426351, LOC107426384, LOC107426388, LOC107426461, LOC107426545, LOC107426580, LOC107426590, LOC107426597, LOC107426623, LOC107426680, LOC107426723,
LOC107426741, LOC107426745, LOC107426749, LOC107426833, LOC107426838, LOC107426849, LOC107426856, LOC107426871, LOC107426881, LOC107426908, LOC107426919, LOC107426939, LOC107426948, LOC107426957, LOC107427012, LOC107427043, LOC107427099, LOC107427127, LOC107427165, LOC107427171, LOC107427212, LOC107427288, LOC107427327, LOC107427388, LOC107427394,
LOC107427401, LOC107427417, LOC107427418, LOC107427488, LOC107427489, LOC107427502, LOC107427536, LOC107427549, LOC107427561, LOC107427631, LOC107427648, LOC107427690, LOC107427716, LOC107427779, LOC107427797, LOC107427821, LOC107427824, LOC107427864, LOC107427957, LOC107427959, LOC107428067, LOC107428076, LOC107428122, LOC107428125, LOC107428128,
LOC107428215, LOC107428220, LOC107428222, LOC107428248, LOC107428303, LOC107428315, LOC107428324, LOC107428352, LOC107428387, LOC107428395, LOC107428397, LOC107428420, LOC107428426, LOC107428447, LOC107428504, LOC107428583, LOC107428584, LOC107428609, LOC107428612, LOC107428628, LOC107428633, LOC107428642, LOC107428699, LOC107428731, LOC107428849,
LOC107428907, LOC107428972, LOC107429075, LOC107429181, LOC107429196, LOC107429247, LOC107429252, LOC107429276, LOC107429294, LOC107429370, LOC107429473, LOC107429477, LOC107429550, LOC107429559, LOC107429566, LOC107429585, LOC107429591, LOC107429603, LOC107429631, LOC107429637, LOC107429641, LOC107429643, LOC107429684, LOC107429692, LOC107429703,
LOC107429705, LOC107429707, LOC107429725, LOC107429820, LOC107429825, LOC107429838, LOC107429913, LOC107429919, LOC107429927, LOC107429942, LOC107429953, LOC107429974, LOC107430048, LOC107430077, LOC107430079, LOC107430145, LOC107430148, LOC107430150, LOC107430179, LOC107430184, LOC107430272, LOC107430291, LOC107430311, LOC107430322, LOC107430354,
LOC107430404, LOC107430434, LOC107430445, LOC107430448, LOC107430464, LOC107430535, LOC107430551, LOC107430618, LOC107430622, LOC107430623, LOC107430674, LOC107430801, LOC107430802, LOC107430830, LOC107430845, LOC107430873, LOC107430898, LOC107430966, LOC107430986, LOC107431045, LOC107431064, LOC107431072, LOC107431105, LOC107431107, LOC107431115,
LOC107431121, LOC107431231, LOC107431286, LOC107431315, LOC107431355, LOC107431363, LOC107431371, LOC107431401, LOC107431472, LOC107431473, LOC107431490, LOC107431558, LOC107431564, LOC107431623, LOC107431632, LOC107431636, LOC107431691, LOC107431711, LOC107431714, LOC107431716, LOC107431752, LOC107431758, LOC107431761, LOC107431768, LOC107431776,
LOC107431780, LOC107431785, LOC107431794, LOC107431801, LOC107431803, LOC107431823, LOC107431831, LOC107431861, LOC107431895, LOC107431911, LOC107431922, LOC107431989, LOC107432006, LOC107432031, LOC107432032, LOC107432086, LOC107432091, LOC107432117, LOC107432141, LOC107432171, LOC107432217, LOC107432221, LOC107432230, LOC107432235, LOC107432280,
LOC107432298, LOC107432301, LOC107432312, LOC107432343, LOC107432357, LOC107432374, LOC107432394, LOC107432395, LOC107432414, LOC107432479, LOC107432483, LOC107432500, LOC107432542, LOC107432584, LOC107432595, LOC107432665, LOC107432680, LOC107432724, LOC107432726, LOC107432755, LOC107432788, LOC107432807, LOC107432817, LOC107432838, LOC107432914,
LOC107432960, LOC107432962, LOC107433038, LOC107433041, LOC107433050, LOC107433077, LOC107433086, LOC107433089, LOC107433136, LOC107433146, LOC107433148, LOC107433179, LOC107433203, LOC107433205, LOC107433212, LOC107433223, LOC107433231, LOC107433256, LOC107433302, LOC107433316, LOC107433328, LOC107433353, LOC107433358, LOC107433366, LOC107433384,
LOC107433386, LOC107433459, LOC107433478, LOC107433495, LOC107433523, LOC107433536, LOC107433584, LOC107433599, LOC107433640, LOC107433677, LOC107433683, LOC107433692, LOC107433701, LOC107433706, LOC107433750, LOC107433780, LOC107433789, LOC107433847, LOC107433884, LOC107433887, LOC107433978, LOC107433987, LOC107433989, LOC107434031, LOC107434036,
LOC107434155, LOC107434162, LOC107434200, LOC107434246, LOC107434277, LOC107434346, LOC107434349, LOC107434351, LOC107434429, LOC107434432, LOC107434438, LOC107434447, LOC107434450, LOC107434459, LOC107434460, LOC107434467, LOC107434470, LOC107434472, LOC107434483, LOC107434487, LOC107434490, LOC107434495, LOC107434504, LOC107434561, LOC107434588,
LOC107434716, LOC107434808, LOC107434840, LOC107434852, LOC107434857, LOC107434875, LOC107434882, LOC107434886, LOC107434887, LOC107434970, LOC107435054, LOC107435089, LOC107435090, LOC107435102, LOC107435115, LOC107435124, LOC107435126, LOC107435131, LOC107435140, LOC107435156, LOC107435183, LOC107435193, LOC107435204, LOC107435211, LOC107435272,
LOC107435283, LOC107435316, LOC107435320, LOC107435336, LOC107435383, LOC107435392, LOC107435443, LOC107435456, LOC107435471, LOC107435515, LOC107435536, LOC107435635, LOC107435678, LOC107435718, LOC107435736, LOC107435844, LOC107435854, LOC107435901, LOC107435913, LOC107435918, LOC107435940, LOC107435946, LOC107435987, LOC107435998, TRNAA-CGC,
TRNAD-GUC, TRNAE-CUC, TRNAE-UUC, TRNAF-GAA, TRNAP-AGG, TRNAP-UGG, TRNAS-CGA, TRNAS-GCU, TRNAT-GGU, TRNAT-UGU
